Organism: Helicobacter pylori 26695, genome GCF_000307795.1 (Campylobacterota); 21 of 26 orthologous groups of one pathway present.

- AlaS, Alanyl-tRNA synthetase (COG0013; EC 6.1.1.7): C694_RS06405 (WP_000354754.1, 847 aa)
- ArgS, Arginyl-tRNA synthetase (COG0018; EC 6.1.1.19): C694_RS01630 (WP_000557124.1, 541 aa)
- AspS, Aspartyl-tRNA synthetase (COG0173; EC 6.1.1.12): C694_RS03180 (WP_001256425.1, 577 aa)
- CysS, Cysteinyl-tRNA synthetase (COG0215; EC 6.1.1.16): C694_RS04500 (WP_000471359.1, 465 aa)
- GatA, Asp-tRNAAsn/Glu-tRNAGln amidotransferase A subunit or related amidase (COG0154; EC 6.3.5.7): C694_RS04225 (WP_000631468.1, 453 aa)
- GatB, Asp-tRNAAsn/Glu-tRNAGln amidotransferase B subunit (COG0064): C694_RS03385 (WP_001862637.1, 474 aa)
- GatC, Asp-tRNAAsn/Glu-tRNAGln amidotransferase C subunit (COG0721): C694_RS04995 (WP_001165207.1, 93 aa)
- GlyS, Glycyl-tRNA synthetase beta subunit (COG0751; EC 6.1.1.14): C694_RS04980 (WP_000555186.1, 701 aa)
- GlyQ, Glycyl-tRNA synthetase alpha subunit (COG0752; EC 6.1.1.14): C694_RS04920 (WP_001150920.1, 303 aa)
- HisS, Histidyl-tRNA synthetase (COG0124; EC 6.1.1.21): C694_RS06120 (WP_000632518.1, 442 aa)
- IleS, Isoleucyl-tRNA synthetase (COG0060; EC 6.1.1.5): C694_RS07325 (WP_000393435.1, 920 aa)
- LeuS, Leucyl-tRNA synthetase (COG0495; EC 6.1.1.4): C694_RS07960 (WP_000345715.1, 806 aa)
- LysU, Lysyl-tRNA synthetase (class II) (COG1190; EC 6.1.1.6): C694_RS00940 (WP_000492582.1, 501 aa)
- MetG, Methionyl-tRNA synthetase (COG0143; EC 6.1.1.10): C694_RS02155 (WP_001172573.1, 650 aa)
- PheS, Phenylalanyl-tRNA synthetase alpha subunit (COG0016; EC 6.1.1.20): C694_RS02065 (WP_000557020.1, 328 aa)
- PheT, Phenylalanyl-tRNA synthetase beta subunit (COG0072; EC 6.1.1.20): C694_RS02060 (WP_000777286.1, 764 aa)
- SerS, Seryl-tRNA synthetase (COG0172; EC 6.1.1.11): C694_RS07625 (WP_000567145.1, 415 aa)
- TrpS, Tryptophanyl-tRNA synthetase (COG0180; EC 6.1.1.2): C694_RS06470 (WP_001862742.1, 326 aa)
- TyrS, Tyrosyl-tRNA synthetase (COG0162; EC 6.1.1.1): C694_RS03940 (WP_000435642.1, 402 aa)
- ThrS, Threonyl-tRNA synthetase (COG0441; EC 6.1.1.3): C694_RS00645 (WP_001271855.1, 612 aa)
- ValS, Valyl-tRNA synthetase (COG0525; EC 6.1.1.9): C694_RS05935 (WP_001862675.1, 872 aa)
Not found in this genome: AsnS (COG0017), GRS1 (COG0423), LysS (COG1384), ProS (COG0442), SepRS (COG2024)

Pathway or system: Aminoacyl-tRNA synthetases.
